Reactive oxygen species (ROS) homeostasis

Organism: Corchorus capsularis
Source: Plant Reactome R-CCP-9607141

Inferred computationally, by protein orthology, from the curated rice pathway; names of forms and residue numbers follow that pathway's proteins.

Parent pathway: Detoxification; Root angle formation: elongation and curvature response
Sub-pathways:
- Generation of superoxide radicals
- Removal of superoxide radicals

Genes (sub-pathways included) (12): CCACVL1_04695, CCACVL1_05822, CCACVL1_09506, CCACVL1_10842, CCACVL1_12482, CCACVL1_13537, CCACVL1_14654, CCACVL1_16139, CCACVL1_16665, CCACVL1_20454, CCACVL1_20773, CCACVL1_22361
Oryza sativa Japonica Group genes: CPK13, CPK5, RBOHE, RBOHF